MapMan bin: TCA / organic transformation;gluconeogenesis / glyoxylate cycle;amino acid metabolism > degradation
Species: Chlamydomonas reinhardtii
Database: MapMan bin assignment (MapMan 3, JGI v5.5)
Parent bin: TCA / organic transformation;gluconeogenesis / glyoxylate cycle;amino acid metabolism
Child terms with annotated genes: TCA / organic transformation;gluconeogenesis / glyoxylate cycle;amino acid metabolism > degradation > branched chain group (1)

TCA / organic transformation;gluconeogenesis / glyoxylate cycle;amino acid metabolism > degradation > branched chain group (1):
CHLRE_06g258700v5
